Lipopolysaccharide biosynthesis in Candidatus Regiella insecticola 5.15

Class: Bacterial outer membrane biogenesis. Proteins placed by automatic annotation (unreviewed entries).

Member: 3-deoxy-manno-octulosonate-8-phosphatase (EC 3.1.3.45). Genes: Rin_00006640 (G2GY15)
  3-deoxy-alpha-D-manno-2-octulosonate-8-phosphate + H2O = 3-deoxy-alpha-D-manno-oct-2-ulosonate + phosphate [RHEA:11500]
Member: 3-deoxy-8-phosphooctulonate synthase (EC 2.5.1.55). Genes: kdsA (Rin_00001380, G2GWK2)
  D-arabinose 5-phosphate + phosphoenolpyruvate + H2O = 3-deoxy-alpha-D-manno-2-octulosonate-8-phosphate + phosphate [RHEA:14053]
Member: UDP-4-amino-4-deoxy-L-arabinose formyltransferase (EC 2.1.2.13); UDP-glucuronic acid oxidase (UDP-4-keto-hexauronic acid decarboxylating) (EC 1.1.1.305). Genes: arnA (Rin_00002540, G2GWW7)
  UDP-4-amino-4-deoxy-beta-L-arabinose + (6R)-10-formyltetrahydrofolate = UDP-4-deoxy-4-formamido-beta-L-arabinose + (6S)-5,6,7,8-tetrahydrofolate + H(+) [RHEA:24706]
  UDP-alpha-D-glucuronate + NAD(+) = UDP-beta-L-threo-pentopyranos-4-ulose + CO2 + NADH [RHEA:24702]
Member: UDP-4-amino-4-deoxy-L-arabinose aminotransferase (EC 2.6.1.87). Genes: arnB (Rin_00002560, G2GWW9)
  UDP-4-amino-4-deoxy-beta-L-arabinose + 2-oxoglutarate = UDP-beta-L-threo-pentopyranos-4-ulose + L-glutamate [RHEA:24710]
Member: undecaprenyl-phosphate 4-deoxy-4-formamido-L-arabinose transferase (EC 2.4.2.53). Genes: arnC (Rin_00002550, G2GWW8)
  UDP-4-deoxy-4-formamido-beta-L-arabinose + di-trans,octa-cis-undecaprenyl phosphate = 4-deoxy-4-formamido-alpha-L-arabinopyranosyl di-trans,octa-cis-undecaprenyl phosphate + UDP [RHEA:27722]
Member: 4-deoxy-4-formamido-L-arabinose-phosphoundecaprenol deformylase (EC 3.5.1.n3). Genes: arnD (Rin_00002530, G2GWW6)
  4-deoxy-4-formamido-alpha-L-arabinopyranosyl di-trans,octa-cis-undecaprenyl phosphate + H2O = 4-amino-4-deoxy-alpha-L-arabinopyranosyl di-trans,octa-cis-undecaprenyl phosphate + formate [RHEA:27734]
Member: Kdo2-lipid IVA acyltransferase (EC 2.3.1.241). Genes: lpxL (Rin_00012860, G2GZQ9)
  an alpha-Kdo-(2->4)-alpha-Kdo-(2->6)-lipid IVA + a fatty acyl-[ACP] = an alpha-Kdo-(2->4)-alpha-Kdo-(2->6)-(acyl)-lipid IVA + holo-[ACP] [RHEA:69396]
